# B3gat3
Organism: Mus musculus (translated from human by orthology)
Identifier: P58158
Protein name: Galactosylgalactosylxylosylprotein 3-beta-glucuronosyltransferase 3

Regulation collected from pathway and interaction resources:
- Esr2 (Estrogen receptor beta) induces transcription of B3gat3 [HTRI, HTRIdb, DoRothEA confidence D; PMID 20034404]
- Foxp3 (Forkhead box protein P3) regulates transcription of B3gat3 [HTRIdb; PMID 20554955]
- Transcription factors without a cited paper, each regulates transcription of B3gat3: Creb1 [HOCOMOCO, JASPAR, RegNetwork, TRED, DoRothEA confidence C]; Ets1 [JASPAR, PAZAR, RegNetwork, TRED, DoRothEA confidence A]; Stat1 [ENCODE-proximal, PAZAR, RegNetwork, TRED, DoRothEA confidence A]
- Binding partners, no direction known: B3gat3 [HINT, HPRD; PMID 10842173, 10946001, 11950836, 18400750]